# Ubiquinone and other terpenoid-quinone biosynthesis - Archaeoglobus profundus
KEGG pathway apo00130
Organism: Archaeoglobus profundus (Prokaryotes > Archaea > Methanobacteriota > Archaeoglobus)
The steps and any description are KEGG's general ones. This genome's genes are matched to them by orthology.
Class: Metabolism > Metabolism of cofactors and vitamins

Ubiquinone (UQ), also called coenzyme Q, and plastoquinone (PQ) are electron carriers in oxidative phosphorylation and photosynthesis, respectively. The quinoid nucleus of ubiquinone is derived from the shikimate pathway; 4-hydroxybenzoate is directly formed from chorismate in bacteria, while it can be formed from either chorismate or tyrosine in yeast. The following biosynthesis of terpenoid moiety involves reactions of prenylation, decarboxylation, and three hydroxylations alternating with three methylations. The order of these reactions are somewhat different between bacteria and yeast. Phylloquinone (vitamin K1), menaquinone (vitamin K2), and tocopherol (vitamin E) are fat-soluble vitamins. Phylloquinone is a compound present in all photosynthetic plants serving as a cofactor for photosystem I-mediated electron transport. Menaquinone is an obligatory component of the electron-transfer pathway in bacteria.

Menaquinone biosynthesis, modified futalosine pathway (module M00931, partly present)
1) Chorismate => 3-[(1-Carboxyvinyl)oxy]benzoate. Chorismate <=> 3-[(1-Carboxyvinyl)oxy]benzoate + H2O (R10666, EC 4.2.1.151). Catalysed by chorismate dehydratase: Arcpr_0579.
2) 3-[(1-Carboxyvinyl)oxy]benzoate => 6-Amino-6-deoxyfutalosine. S-Adenosyl-L-methionine + 3-[(1-Carboxyvinyl)oxy]benzoate + H2O <=> 6-Amino-6-deoxyfutalosine + L-Methionine + HCO3- (R10667, EC 2.5.1.120). Catalysed by aminodeoxyfutalosine synthase: Arcpr_0184.
3) 6-Amino-6-deoxyfutalosine => Dehypoxanthine futalosine. Reaction R10668. No gene is listed for this step.
4) Dehypoxanthine futalosine => Cyclic dehypoxanthine futalosine. Dehypoxanthine futalosine + S-Adenosyl-L-methionine <=> Cyclic dehypoxanthine futalosine + 5'-Deoxyadenosine + L-Methionine (R08588, EC 1.21.98.1). Catalysed by cyclic dehypoxanthinyl futalosine synthase: Arcpr_1413.
5) Cyclic dehypoxanthine futalosine => 1,4-Dihydroxy-6-naphthoate. Cyclic dehypoxanthine futalosine <=> 1,4-Dihydroxy-6-naphthoate + Glycerone (R08589, EC 4.1.99.29). Catalysed by 5,8-dihydroxy-2-naphthoate synthase: Arcpr_1236.

Further reactions
- 4-Hydroxybenzoate + all-trans-Polyprenyl diphosphate => 4-Hydroxy-3-polyprenylbenzoate. all-trans-Polyprenyl diphosphate + 4-Hydroxybenzoate <=> 4-Hydroxy-3-polyprenylbenzoate + Diphosphate (R05000, EC 2.5.1.39). Catalysed by 4-hydroxybenzoate polyprenyltransferase: Arcpr_1251.
- 4-Hydroxy-3-polyprenylbenzoate => 2-Polyprenylphenol. 2-Polyprenylphenol + CO2 <=> 4-Hydroxy-3-polyprenylbenzoate (R04985, EC 4.1.1.98). Catalysed by 4-hydroxy-3-polyprenylbenzoate decarboxylase: Arcpr_1595; flavin prenyltransferase: Arcpr_1416.
